mannosylglucosylglycerate biosynthesis I

Organism: Streptococcus thermophilus CBC-S77
Source: Streptococcus_thermophilus_CBC_S77_PGDB PathoLogic 1.0 (computationally predicted pathway/genome database)

Reaction steps:
1. UDP-α-D-glucose + 3-phospho-D-glycerate => 2-O-(α-D-glucopyranosyl)-3-phospho-D-glycerate + UDP + H+ (EC 2.4.1.266; RXN-12041)
   no enzyme is linked to this step in the database
2. GDP-α-D-mannose + 2-O-(α-D-glucopyranosyl)-3-phospho-D-glycerate => GDP + 2-[2-O-(α-D-mannopyranosyl)-(1→2)-α-D-glucopyranosyl]-3-phospho-D-glycerate + H+ (EC 2.4.1.270; RXN-12029)
   no enzyme is linked to this step in the database
3. 2-[2-O-(α-D-mannopyranosyl)-(1→2)-α-D-glucopyranosyl]-3-phospho-D-glycerate + H2O => 2-[2-O-(α-D-mannopyranosyl)-(1→2)-α-D-glucopyranosyl]-D-glycerate + phosphate (EC 3.1.3; RXN-12039)
   enzyme: Mannosylglucosyl-3-phosphoglycerate phosphatase, encoded by mggB (NDNNOAAD_01218)

Genes (1): mggB

Identifier: PWY-6686
Pathway class: Mannosylglucosylglycerate Biosynthesis
Evidence: computational
